Regulon: Phvul.002G240900 targets
Species: Phaseolus vulgaris
Database: PlantRegMap
Method: promoter motif matches that lie in conserved elements or pass the FunTFBS conservation filter

Targets with a functional binding site (FunTFBS) (15):
Phvul.001G212000 Phvul.002G032400 Phvul.002G287300 Phvul.002G310600 Phvul.003G264600 Phvul.004G152600 Phvul.005G135600 Phvul.007G101400 Phvul.008G012200 Phvul.008G087900 Phvul.009G045600 Phvul.009G262700 Phvul.010G019900 Phvul.010G066700 Phvul.010G155100

Targets with a motif in a conserved element (67):
Phvul.011G019800, Phvul.011G035100, Phvul.001G215100, Phvul.003G265100, Phvul.011G120600, Phvul.009G091100, Phvul.005G146000, Phvul.007G167500, Phvul.007G230300, Phvul.003G139500, Phvul.005G057700, Phvul.005G036900, Phvul.011G121000, Phvul.011G064200, Phvul.002G318100, Phvul.001G060600, Phvul.008G191000, Phvul.002G265500, Phvul.003G240900, Phvul.007G201300, Phvul.009G101300, Phvul.006G196800, Phvul.010G013300, Phvul.004G069600, Phvul.011G123800,
Phvul.004G108100, Phvul.002G075600, Phvul.007G092000, Phvul.011G053900, Phvul.002G321300, Phvul.001G106200, Phvul.003G265000, Phvul.006G077100, Phvul.011G054000, Phvul.005G171000, Phvul.002G103400, Phvul.001G247300, Phvul.010G100500, Phvul.001G197000, Phvul.009G122600, Phvul.008G058300, Phvul.006G124600, Phvul.009G208000, Phvul.005G139300, Phvul.007G127400, Phvul.008G160700, Phvul.009G162500, Phvul.007G071400, Phvul.011G066900, Phvul.001G218600,
Phvul.002G275000, Phvul.002G126400, Phvul.002G060000, Phvul.009G184100, Phvul.005G127200, Phvul.011G014500, Phvul.001G106900, Phvul.004G148800, Phvul.011G015500, Phvul.004G121700, Phvul.002G111200, Phvul.008G100100, Phvul.010G049900, Phvul.004G131400, Phvul.003G030700, Phvul.001G228500, Phvul.009G245000
